L-cysteine biosynthesis in Thioalkalivibrio versutus

Class: Amino-acid biosynthesis. Proteins placed by automatic annotation (unreviewed entries).

Sub-pathway: L-cysteine from L-serine
Step 2 of 2: cysteine synthase (EC 2.5.1.47). Genes: TVD_04340 (A0A0G3G733)
  O-acetyl-L-serine + hydrogen sulfide = L-cysteine + acetate [RHEA:14829]
